Protein glycosylation in Imhoffiella purpurea

Class: Protein modification. Proteins placed by automatic annotation (unreviewed entries).

Other members. Genes: D779_2969 (W9V456), D779_2533 (W9VLE9)
